# Carbohydrate metabolism > starch metabolism > degradation > hydrolysis and phosphorolysis > plastidial alpha-glucan phosphorylase

Organism: Ceratophyllum demersum
Source: MapMan bin assignment (PLAZA 5.0)

Genes assigned to this bin (3):
- CDE02G4731
- CDE05G3355
- CDE10G1319

Identifier: 3.2.3.3.4
Parent bin: Carbohydrate metabolism > starch metabolism > degradation > hydrolysis and phosphorolysis
